A KEGG organism pathway
Organism: Corynebacterium jeddahense (Prokaryotes > Bacteria > Actinomycetota > Corynebacterium)
Projected from a reference pathway through KEGG orthologs, so not all of it need apply to this organism.
Only part of this genome's gene assignments is listed here.

Reaction sequence 1 (genes listed for only part of it)
(1) Very-long-chain acyl-CoA => Very-long-chain alpha-carboxyacyl-CoA. ATP + Very-long-chain acyl-CoA + HCO3- <=> ADP + Orthophosphate + Very-long-chain alpha-carboxyacyl-CoA (R13256, EC 6.4.1.-). Catalysed by acetyl-CoA/propionyl-CoA/long-chain acyl-CoA carboxylase, biotin carboxylase, biotin carboxyl carrier protein: accC1 (CJEDD_02715), accC2 (CJEDD_03800); propionyl-CoA/long-chain acyl-CoA carboxylase carboxyl transferase subunit: accD1 (CJEDD_02750).
(2) New starting compound: Meromycolic acid => Meromycoloyl-[acp Pks13]. ATP + Meromycolic acid + Acyl-carrier protein <=> AMP + Diphosphate + Meromycoloyl-[acp Pks13] (R13274, EC 6.2.1.-). Catalysed by fatty acyl-AMP ligase FadD32: CJEDD_11125.
(3) Meromycoloyl-[acp Pks13] + Very-long-chain alpha-carboxyacyl-CoA + alpha,alpha-Trehalose => Trehalose mycolic-beta-ketoester. Meromycoloyl-[acp] + Very-long-chain alpha-carboxyacyl-CoA + alpha,alpha-Trehalose <=> Trehalose mycolic-beta-ketoester + CoA + CO2 + Acyl-carrier protein (R13275). Catalysed by polyketide synthase 13: ppsA (CJEDD_11120).
(4) Trehalose mycolic-beta-ketoester => Trehalose monomycolate. Reaction R13276.
(5) Trehalose monomycolate => Trehalose dimycolate. 2 Trehalose monomycolate <=> alpha,alpha-Trehalose + Trehalose dimycolate (R13277, EC 2.3.1.122). Catalysed by diacylglycerol O-acyltransferase / trehalose O-mycolyltransferase / mycolyltransferase Ag85: fbpC3 (CJEDD_11145).
(6) From the product of step 4: Trehalose monomycolate => mAGP. Trehalose monomycolate + AGP <=> alpha,alpha-Trehalose + mAGP (R13278, EC 2.3.1.-). Catalysed by diacylglycerol O-acyltransferase / trehalose O-mycolyltransferase / mycolyltransferase Ag85: fbpC3.
(7) From the product of step 4: Trehalose monomycolate + D-Glucose => Glucose monomycolate. Trehalose monomycolate + D-Glucose <=> alpha,alpha-Trehalose + Glucose monomycolate (R13280, EC 2.3.1.-). Catalysed by diacylglycerol O-acyltransferase / trehalose O-mycolyltransferase / mycolyltransferase Ag85: fbpC3.

Further reactions
- Acetyl-CoA => Malonyl-CoA. ATP + Acetyl-CoA + HCO3- <=> ADP + Orthophosphate + Malonyl-CoA (R00742, EC 6.4.1.2). Catalysed by acetyl-CoA/propionyl-CoA/long-chain acyl-CoA carboxylase, biotin carboxylase, biotin carboxyl carrier protein: accC1, accC2.
- Apo-[acyl-carrier protein] => Acyl-carrier protein. CoA + Apo-[acyl-carrier protein] <=> Adenosine 3',5'-bisphosphate + Acyl-carrier protein (R01625, EC 2.7.8.7). Catalysed by enterobactin synthetase component D / holo-[acyl-carrier protein] synthase: npt (CJEDD_07660).

The pathway described above: Mycolic acid biosynthesis - Corynebacterium jeddahense
KEGG pathway cjh00074
Class: Metabolism > Lipid metabolism

Modules complete in this genome
- Mycolic acid biosynthesis, meromycolic acid + alpha-carboxyacyl-CoA + trehalose => TMM => TDM/mAGP/GMM (M00887)
